MapMan bin: Cell wall organisation > cell wall hydroxycinnamic acids
Species: Beta vulgaris
Database: MapMan bin assignment (PLAZA 5.0)
Identifier: 21.5
Parent bin: Cell wall organisation
Child terms with annotated genes: Cell wall organisation > cell wall hydroxycinnamic acids > hydroxycinnamaldehyde dehydrogenase (1)

Cell wall organisation > cell wall hydroxycinnamic acids > hydroxycinnamaldehyde dehydrogenase (1):
EL10Ac8g18535
